A KEGG organism pathway
Organism: Fidelibacter multiformis (Prokaryotes > Bacteria > Fidelibacterota > Fidelibacter)
Derived from the reference map by orthology, which does not show that the pathway is active here.
Only part of this genome's gene assignments is listed here.

[Interactions and regulation (reference wiring, genes placed by orthology)]
lpxA activates KDO2-lipid A.

[Genes]
lpxA (FMIA91_16200): UDP-N-acetylglucosamine acyltransferase [K00677; EC 2.3.1.129]
FMIA91_00300: hypothetical protein [K01448; EC 3.5.1.28]
FMIA91_05570: efflux RND transporter periplasmic adaptor subunit [K03585]

This pathway is Cationic antimicrobial peptide (CAMP) resistance - Fidelibacter multiformis.
KEGG pathway fml01503
Class: Human Diseases > Drug resistance: antimicrobial
